One subsystem of AGORA2 Bacteroides caccae ERR1022396, a genome-scale metabolic model of Bacteroides caccae ERR1022396, version 2.01: 7 reactions.

1. Chondroitin sulfate lyase ABC, CS_A, periplasmatic
   chondroitin sulfate A (GalNAc4S-GlcA) proteoglycan + 2 H2O => 2 Dimer GalNAc4S-GlcA + Not degradable product CSABCPASE_A/B, Gal4S-Gal-Xyl-L-Ser-protein  (periplasm)

2. chondro-4-sulfatase, periplasmatic
   Dimer GalNAc4S-GlcA + H2O => Dimer GalNAc-GlcA + H+ + sulfate  (periplasm)

3. beta-glucuronidase/ chondroitinase, periplasmatic
   Dimer GalNAc-GlcA + H2O => N-acetyl-D-galactosamine + D-glucuronate  (periplasm)

4. Chondroitin sulfate lyase ABC, CS_B, periplasmatic
   chondroitin sulfate B / dermatan sulfate (IdoA2S-GalNAc4S) proteoglycan + 2 H2O => Dimer GalNAc4S-GlcA + Not degradable product CSABCPASE_A/B, Gal4S-Gal-Xyl-L-Ser-protein + Dimer GalNAc4S-IdoA2S  (periplasm)

5. chondro-4-sulfatase, periplasmatic
   Dimer GalNAc4S-IdoA2S + H2O => Dimer GalNAc-IdoA2S + H+ + sulfate  (periplasm)

6. Chondroitin sulfate lyase ABC, CS_C, periplasmatic
   chondroitin sulfate C (GalNAc6S-GlcA) proteoglycan + 2 H2O => 2 Dimer GalNAc6S-GlcA + Not degradable product CSABCPASE_C, Gal6S-Gal-Xyl-L-Ser-protein  (periplasm)

7. chondro-6-sulfatase, periplasmatic
   Dimer GalNAc6S-GlcA + H2O => Dimer GalNAc-GlcA + H+ + sulfate  (periplasm)

Subsystem: Chondroitin sulfate degradation